One subsystem of 2817476.3 (emmamglass/ProbioticsAndWomensHealth), a genome-scale metabolic model of Bacillus sanguinis: 6 reactions and 11 genes.
The model file names no subsystems; reactions are grouped by the subsystem or pathway that their identifiers have in BiGG, VMH, KEGG or MetaCyc, so a group may be only a fragment of its pathway.
The model names genes by KEGG entries, such as hadh:FRZ61_39140. These are probably homologs, not this organism's own genes.

reaction | equation | compartment | EC | gene rule | PMID
L-Galactose:Nad+ 1-Oxidoreductase | L-Galactose + NAD ⇌ L-Galactono-1,4-lactone + NADH + H+ | cytosol | 1.1.1.122, 1.1.1.316 | hadh:FRZ61_39140 or btc:CT43_CH3343 | -
L-Gulono-1,4-Lactone:Oxygen 2-Oxidoreductase | L-Gulonolactone + O2 → L-xylo-Hexulonolactone + H2O2 | cytosol | 1.1.3.8 | dod:DCS32_01750 or riv:Riv7116_6302 | -
rxn00449 | L-Ascorbate + H+ ⇌ L-xylo-Hexulonolactone | cytosol | 1.1.3.8 | dod:DCS32_01750 or riv:Riv7116_6302 | -
D-Glucuronolactone:NAD+ oxidoreductase | Glucurone + 2 H2O + NAD ⇌ D-Glucarate + NADH + 3 H+ | cytosol | 1.2.1.3 | sld:T261_0279 or btk:BT9727_1176 or bty:Btoyo_0767 or ban:BA_2831 | -
rxn07486 | L-Ascorbate + Protein N-pros-phosphohistidine ⇌ L-Ascorbate 6-phosphate + Protein histidine | cytosol | 2.7.1.69 | bcir:C2I06_15950 | -
L-ascorbate 6-phosphate lactonase | L-Ascorbate 6-phosphate + H2O ⇌ 3-keto-L-gulonate-6-phosphate | cytosol | 3.1.1.- | prq:CYG50_01910 or meku:HUW50_17530 | -

Genes: hadh:FRZ61_39140, btc:CT43_CH3343, dod:DCS32_01750, riv:Riv7116_6302, sld:T261_0279, btk:BT9727_1176, bty:Btoyo_0767, ban:BA_2831, prq:CYG50_01910, meku:HUW50_17530, bcir:C2I06_15950

Subsystem: Ascorbate and aldarate metabolism